MapMan bin: Amino acid metabolism > degradation > aromatic amino acid
Species: Daucus carota
Database: MapMan bin assignment (PLAZA 5.0)
Identifier: 4.2.8
Parent bin: Amino acid metabolism > degradation
Child terms with annotated genes: Amino acid metabolism > degradation > aromatic amino acid > aromatic-amino-acid aminotransferase (1); Amino acid metabolism > degradation > aromatic amino acid > aromatic amino acid decarboxylase (8); Amino acid metabolism > degradation > aromatic amino acid > tyrosine (9)

Amino acid metabolism > degradation > aromatic amino acid > aromatic-amino-acid aminotransferase (1):
- DCAR_016232

Amino acid metabolism > degradation > aromatic amino acid > aromatic amino acid decarboxylase (8):
- DCAR_000572
- DCAR_003323
- DCAR_004124
- DCAR_007864
- DCAR_007865
- DCAR_011881
- DCAR_011882
- DCAR_011883

Amino acid metabolism > degradation > aromatic amino acid > tyrosine (9):
- DCAR_027826
- DCAR_017122
- DCAR_003265
- DCAR_013030
- DCAR_022319
- DCAR_028453
- DCAR_029456
- DCAR_000587
- DCAR_021258
